Organism: Loxodonta africana. Proteins placed by automatic annotation (unreviewed entries).

Sub-pathway: AMP from 3',5'-cyclic AMP
Step 1 of 1: 3',5'-cyclic-AMP phosphodiesterase (EC 3.1.4.53). Genes: ENSLAFG00000000301.3 (G3SLG1), ENSLAFG00000013627.3 (G3TBN8), PDE8B (G3TFH7), ENSLAFG00000018427.3 (G3TKS4), ENSLAFG00000032058.1 (G3TVY9)
  3',5'-cyclic AMP + H2O = AMP + H(+) [RHEA:25277]

Not placed at a step:
Other members. Genes: ENSLAFG00000012422.3 (G3T9D1)

Pathway: 3',5'-cyclic AMP degradation (purine metabolism) in Loxodonta africana.
